Disorders of folate metabolism and transport
Organism: Equus caballus. WikiPathways WP4259.
This pathway was inferred from Homo sapiens pathway WP4259.gpml (WP4259_r140805) with a 91.0% conversion rate.
Classified as: vitamin metabolic disorder; hepatocyte; vitamin B12 deficiency; cerebral folate receptor alpha deficiency; disease pathway; methylenetetrahydrofolate reductase deficiency pathway; glutamate formiminotransferase deficiency; megaloblastic anemia; central nervous system neuron; folate metabolic pathway

Folates play an essential role in one-carbon methyl transfer reactions, mediating several biological processes (e.g. DNA synthesis, epigentics by methylation, embryonic central nervous system development, cata-/anabolism of amino acids, and anabolism of thymidines, purines, and neurotransmitters. The biologically active folic acid derivative is 5,6,7,8-tetrahydrofolate (THF). Dietary folate is absorbed in the intestine, and stored in the liver for few months. [rephrased from chapter 10 of Blau et al, ISBN 3642403360 (978-3642403361)]. 

For more detail on MTHFR deficiency, please visit WP4288.

Interactions:
- Intestines leads to Folic acid (dashed line)
- Folic acid -- Folic acid (catalysed by SLC46A1; linked disease: Heriditary folate malabsorption)
- Folic acid is converted to DHF (catalysed by DHFR; linked disease: DHFR deficiency; PMID 30587505)
- DHF is converted to THF (catalysed by DHFR; PMID 30587505)
- THF is converted to qDHF (catalysed by QDPR; linked disease: QDPRD; PMID 30587505)
- THF + serine is converted to 5,10-Methylene-THF + glycine (catalysed by SHMT2, MTHFD1, SHMT1; linked disease: NEDCASB; Rhea 15483; PMID 30587505)
- THF + N-formimidoyl-L-glutamate is converted to 5-formimino-THF + L-glutamic acid (catalysed by FTCD; linked disease: FIGLU-uria; Rhea 15099)
- qDHF is converted to 7.8-dihydropterin + iminium ion (PMID 30587505)
- 7.8-dihydropterin is converted to p-amino-benzoyl-polyglutamate + formaldehyde (PMID 30587505)
- 5,10-Methylene-THF + dUMP is converted to DHF + dTMP (catalysed by TYMS; Rhea 12105)
- 5,10-Methylene-THF is converted to 5-Methyl-THF (catalysed by MTHFR; linked disease: MTHFR deficiency)
- 5-Methyl-THF + Homocysteine + Vitamin B12 is converted to THF + Methionine (catalysed by MTR)
- 5-Methyl-THF -- 5-Methyl-THF (catalysed by SLC19A1; linked disease: Reduced folate carrier deficiency; Rhea 60461)
- 5-Methyl-THF -- 5-Methyl-THF (catalysed by FOLR1; linked disease: Folate receptor alpha deficiency)
- 5-formimino-THF is converted to 5,10-Methenyl-THF + NH₄⁺ (catalysed by FTCD; linked disease: FIGLU-uria; Rhea 22737)
- 5,10-Methenyl-THF <=> 10-Formyl-THF (catalysed by (MTHFD1, MTHFCH, MTHFD2, MTHFD2L); Rhea 23703)
- 5,10-Methenyl-THF + GAR is converted to THF + Formyl-GAR (catalysed by GART)
- 5,10-Methenyl-THF is converted to 5-Formyl-THF (catalysed by SHMT1; Rhea 10490; PMID 30587505)
- 5,10-Methenyl-THF <=> 5,10-Methylene-THF (catalysed by MTHFD1; linked disease: MTHFD1 deficiency)
- 10-Formyl-THF is converted to THF + CO₂ (catalysed by ALDH1L1, ALDH1L2; linked disease: FTHFDH; Rhea 10181)
- 10-Formyl-THF + AICAR is converted to THF + FAICAR (catalysed by ATIC; linked disease: ATIC Deficiency)
- 10-Formyl-THF <=> 5-Formyl-THF (catalysed by FTHFI)
- THF -- THF
- 5-Formyl-THF is converted to 5,10-Methenyl-THF (catalysed by MTHFS; linked disease: MTHFS deficiency; Rhea 10489; PMID 30587505)
- FAICAR leads to [Purine metabolism]
- dTMP leads to [Pyrimidine metabolism]
- Formyl-GAR leads to AICAR (dashed line)
- MTHFD1 leads to MTHFD1 deficiency
- Methionine is converted to SAM
- SAM is converted to SAH + ([DNA methylation], [Protein methylation])
- SAH is converted to Homocysteine

Genes and proteins (19): MTHFD1, QDPR, SHMT1, GART, MTHFS, SLC46A1, FOLR1, ATIC, TYMS, ALDH1L1, MTR, SHMT2, FTCD, DHFR, MTHFR, SLC19A1, ALDH1L2, MTHFD2, MTHFD2L

Metabolites: SAM (CHEBI:67040), serine (CHEBI:17115), THF (CHEBI:20506), 5-Methyl-THF (CHEBI:15641), NH₄⁺ (CHEBI:28938), L-glutamic acid (CHEBI:16015), SAH (CHEBI:16680), CO₂ (CHEBI:16526), glycine (CHEBI:15428), N-formimidoyl-L-glutamate (CHEBI:58928), Homocysteine (CHEBI:17230), DHF (CHEBI:15633), Methionine (CHEBI:16643), Folic acid (CHEBI:27470), 5,10-Methylene-THF (CHEBI:1989), Vitamin B12 (CHEBI:30411), 5-formimino-THF (CHEBI:15639), 5,10-Methenyl-THF (CHEBI:15638), GAR (CHEBI:18349), Formyl-GAR (CHEBI:18272), AICAR (CHEBI:2030), FAICAR (CHEBI:18381), 10-Formyl-THF (CHEBI:15637), 5-Formyl-THF (CHEBI:15640), dTMP (CHEBI:17013), dUMP (CHEBI:17622), qDHF (Wikidata Q117085463), p-amino-benzoyl-polyglutamate, 7.8-dihydropterin (CHEBI:64277), iminium ion (CHEBI:35286), formaldehyde (CHEBI:1684)

Linked pathways: Pyrimidine metabolism; DNA methylation; Purine metabolism; Protein methylation
Diagram labels: Legend; Disease; Metabolite; Protein; Pathway; Conversion; Stimulation; Liver; Catalysis; spontaneous; Connection to disease; Brain
Notes on components:
- MTHFD1: Found based on EC code for MTHFCH, information in UniProt describes this reaction.
- MTHFCH: MTHFCH: methenyl-THF cyclohydrolase
- N-formimidoyl-L-glutamate: Based on Rhea, the side metabolite is not Histidine
- FOLR1: AKA Folate receptor alpha
- ATIC: AKA ATIC, PURH
- ALDH1L1: AKA FTHFD, cytosolic
- SHMT2: AKA SHMT2; Rhea and UniProt confirm the '2' addition, whereas the Blau book chapter only mentions SHMT.
- qDHF: AKA quinoid DHF; SMILES: Nc1-n=C2NCC(CNc3ccc(cc3)C(=O)N[C@@H](CCC(O)=O)C(O)=O)N=c2C(=O)N=1
- p-amino-benzoyl-polyglutamate: Reference [PMID:30587505] does not provide info on stereochemistry
- 7.8-dihydropterin: Reference [PMID:30587505] does not provide info on stereochemistry
- SLC19A1: AKA Folate receptor alpha
- ALDH1L2: AKA FTHFD, mitochondrial
- MTHFD2: Found based on EC code for MTHFCH, information in UniProt describes this reaction.
- MTHFD2L: Found based on EC code for MTHFCH, information in UniProt describes this reaction.
Literature for components:
- p-amino-benzoyl-polyglutamate: PMID 30587505
- 7.8-dihydropterin: PMID 30587505
References:
- Fernando Scaglia et al. (2014) Disorders of Folate Metabolism and Transport Physician's Guide to the Diagnosis, Treatment, and Follow-Up of Inherited Metabolic diseases, chapter 10. ISBN 9783642403361
- Yuxiang Zheng et al. (2019) Toward a better understanding of folate metabolism in health and disease J Exp Med .. PMID 30587505